Organism: Christiangramia salexigens. Proteins placed by automatic annotation (unreviewed entries).

Sub-pathway: phosphatidylethanolamine from CDP-diacylglycerol
Step 2 of 2: phosphatidylserine decarboxylase (EC 4.1.1.65). Genes: psd (LPB144_13105, A0A1L3J831)
  a 1,2-diacyl-sn-glycero-3-phospho-L-serine + H(+) = a 1,2-diacyl-sn-glycero-3-phosphoethanolamine + CO2 [RHEA:20828]

Pathway: phosphatidylethanolamine biosynthesis (phospholipid metabolism) in Christiangramia salexigens.
